Pyridoxal phosphate biosynthesis in Urbifossiella limnaea ETA A1

Genome GCF_007747215.1 (Planctomycetota); 5 of 8 orthologous groups present.

- PdxB, 4-phosphoerythronate dehydrogenase (COG1052; EC 1.1.1.290): ETAA1_RS13940 (WP_145239196.1, 315 aa), ETAA1_RS17665 (WP_145240726.1, 330 aa), ETAA1_RS17715 (WP_145240746.1, 321 aa)
  4-phospho-D-erythronate + NAD(+) = (R)-3-hydroxy-2-oxo-4-phosphooxybutanoate + NADH + H(+)
- dxs, Deoxyxylulose-5-phosphate synthase (COG1154; EC 2.2.1.7): ETAA1_RS20710 (WP_145241839.1, 633 aa)
  D-glyceraldehyde 3-phosphate + pyruvate + H(+) = 1-deoxy-D-xylulose 5-phosphate + CO2
- pdxA, 4-hydroxy-L-threonine phosphate dehydrogenase PdxA (COG1995; EC 1.1.1.262): ETAA1_RS15605 (WP_238389454.1, 319 aa)
  4-(phosphooxy)-L-threonine + NAD(+) = 3-amino-2-oxopropyl phosphate + CO2 + NADH
- pdxJ, Pyridoxine 5'-phosphate synthase PdxJ (COG0854; EC 2.6.99.2): ETAA1_RS14815 (WP_145239679.1, 245 aa)
  3-amino-2-oxopropyl phosphate + 1-deoxy-D-xylulose 5-phosphate = pyridoxine 5'-phosphate + phosphate + 2 H2O + H(+)
- pdxH, Pyridoxine/pyridoxamine 5'-phosphate oxidase (COG0259; EC 1.4.3.5): ETAA1_RS13505 (WP_145238946.1, 212 aa)
  (1) pyridoxamine 5'-phosphate + O2 + H2O = pyridoxal 5'-phosphate + H2O2 + NH4(+). (2) pyridoxine 5'-phosphate + O2 = pyridoxal 5'-phosphate + H2O2
Not found in this genome: pdxK (COG2240), SNZ1 (COG0214), SNZ2 (COG0311)
